Organism: Calamus simplicifolius
Source: MapMan bin assignment (PLAZA 5.0)

Genes assigned to this bin (4):
CALSI_Maker00011071 CALSI_Maker00020914 CALSI_Maker00019074 CALSI_Maker00041189

MapMan bin: Protein biosynthesis > ribosome biogenesis > small ribosomal subunit (SSU) > SSU proteome > component RPS11
Identifier: 17.1.3.1.12
Parent bin: Protein biosynthesis > ribosome biogenesis > small ribosomal subunit (SSU) > SSU proteome
